Reactions with no subsystem in Chania multitudinisentens RB-25 (part 2 of 2)
Subsystem of KBase model GCF_000520015.2, a genome-scale metabolic model of Chania multitudinisentens RB-25. It holds 214 reactions and 217 genes.

104. 4-methyl-trans-hex-2-enoyl-ACP:NADP+ oxidoreductase (A-specific) (rxn05362_c0), EC 1.3.1.0
   NADPH + H+ + 4-methyl-trans-hex-2-enoyl-ACP -> NADP + 4-methyl-hexanoyl-ACP  (cytosol)

105. 4-methyl-hexanoyl-ACP:malonyl-[acyl-carrier-protein] C-acyltransferase (decarboxylating) (rxn05363_c0), EC 2.3.1.0
   Malonyl-acyl-carrierprotein- + 4-methyl-hexanoyl-ACP -> CO2 + ACP + 6-methyl-3-oxo-octanoyl-ACP  (cytosol)
   Genes: Z042_RS17355 and Z042_RS18680 and Z042_RS09510 and Z042_RS17375

106. 6-methyl-3-oxo-octanoyl-ACP:NADP+ oxidoreductase (rxn05364_c0), EC 1.1.1.0
   NADPH + H+ + 6-methyl-3-oxo-octanoyl-ACP <-> NADP + 6-methyl-3-hydroxy-octanoyl-ACP  (cytosol)
   Genes: Z042_RS24005 and Z042_RS11655 and Z042_RS08935 and Z042_RS16315 and Z042_RS02365 and Z042_RS09525 and Z042_RS14670 and Z042_RS17365 and Z042_RS11330

107. 6-methyl-3-hydroxy-octanoyl-ACP hydro-lyase (rxn05365_c0), EC 4.2.1.0
   6-methyl-3-hydroxy-octanoyl-ACP -> H2O + 6-methyl-trans-oct-2-enoyl-ACP  (cytosol)

108. 6-methyl-trans-oct-2-enoyl-ACP:NAD+ oxidoreductase (A-specific) (rxn05434_c0), EC 1.3.1.0
   NADH + H+ + 6-methyl-trans-oct-2-enoyl-ACP -> NAD + 6-methyl-octanoyl-ACP  (cytosol)

109. 6-methyl-octanoyl-ACP:malonyl-[acyl-carrier-protein] C-acyltransferase (decarboxylating) (rxn05367_c0), EC 2.3.1.0
   Malonyl-acyl-carrierprotein- + 6-methyl-octanoyl-ACP -> CO2 + ACP + 8-methyl-3-oxo-decanoyl-ACP  (cytosol)
   Genes: Z042_RS17355 and Z042_RS18680 and Z042_RS09510 and Z042_RS17375

110. 8-methyl-3-oxo-decanoyl-ACP:NADP+ oxidoreductase (rxn05368_c0), EC 1.1.1.0
   NADPH + H+ + 8-methyl-3-oxo-decanoyl-ACP <-> NADP + 8-methyl-3-hydroxy-decanoyl-ACP  (cytosol)
   Genes: Z042_RS24005 and Z042_RS08935 and Z042_RS11655 and Z042_RS16315 and Z042_RS02365 and Z042_RS09525 and Z042_RS14670 and Z042_RS17365 and Z042_RS11330

111. 8-methyl-3-hydroxy-decanoyl-ACP hydro-lyase (rxn05369_c0), EC 4.2.1.0
   8-methyl-3-hydroxy-decanoyl-ACP -> H2O + 8-methyl-trans-dec-2-enoyl-ACP  (cytosol)

112. 8-methyl-trans-dec-2-enoyl-ACP:NAD+ oxidoreductase (A-specific) (rxn05435_c0), EC 1.3.1.0
   NADH + H+ + 8-methyl-trans-dec-2-enoyl-ACP -> NAD + 8-methyl-decanoyl-ACP  (cytosol)

113. 8-methyl-decanoyl-ACP:malonyl-[acyl-carrier-protein] C-acyltransferase (decarboxylating) (rxn05371_c0), EC 2.3.1.0
   Malonyl-acyl-carrierprotein- + 8-methyl-decanoyl-ACP -> CO2 + ACP + 10-methyl-3-oxo-dodecanoyl-ACP  (cytosol)
   Genes: Z042_RS17355 and Z042_RS18680 and Z042_RS09510 and Z042_RS17375

114. 10-methyl-3-oxo-dodecanoyl-ACP:NADP+ oxidoreductase (rxn05372_c0), EC 1.1.1.0
   NADPH + H+ + 10-methyl-3-oxo-dodecanoyl-ACP <-> NADP + 10-methyl-3-hydroxy-dodecanoyl-ACP  (cytosol)
   Genes: Z042_RS24005 and Z042_RS08935 and Z042_RS11655 and Z042_RS16315 and Z042_RS02365 and Z042_RS09525 and Z042_RS14670 and Z042_RS17365 and Z042_RS11330

115. 10-methyl-3-hydroxy-dodecanoyl-ACP hydro-lyase (rxn05373_c0), EC 4.2.1.0
   10-methyl-3-hydroxy-dodecanoyl-ACP -> H2O + 10-methyl-trans-dodec-2-enoyl-ACP  (cytosol)

116. 10-methyl-trans-dodec-2-enoyl-ACP:NADP+ oxidoreductase (A-specific) (rxn05374_c0), EC 1.3.1.0
   NADPH + H+ + 10-methyl-trans-dodec-2-enoyl-ACP -> NADP + 10-methyl-dodecanoyl-ACP  (cytosol)

117. 10-methyl-dodecanoyl-ACP:malonyl-[acyl-carrier-protein] C-acyltransferase (decarboxylating) (rxn05375_c0), EC 2.3.1.0
   Malonyl-acyl-carrierprotein- + 10-methyl-dodecanoyl-ACP -> CO2 + ACP + 12-methyl-3-oxo-tetra-decanoyl-ACP  (cytosol)
   Genes: Z042_RS17355 and Z042_RS18680 and Z042_RS09510 and Z042_RS17375

118. 12-methyl-3-oxo-tetra-decanoyl-ACP:NADP+ oxidoreductase (rxn05376_c0), EC 1.1.1.0
   NADPH + H+ + 12-methyl-3-oxo-tetra-decanoyl-ACP <-> NADP + 12-methyl-3-hydroxy-tetra-decanoyl-ACP  (cytosol)
   Genes: Z042_RS24005 and Z042_RS08935 and Z042_RS11655 and Z042_RS16315 and Z042_RS02365 and Z042_RS09525 and Z042_RS14670 and Z042_RS17365 and Z042_RS11330

119. 12-methyl-3-hydroxy-tetra-decanoyl-ACP hydro-lyase (rxn05377_c0), EC 4.2.1.0
   12-methyl-3-hydroxy-tetra-decanoyl-ACP -> H2O + 12-methyl-trans-tetra-dec-2-enoyl-ACP  (cytosol)

120. 12-methyl-trans-tetra-dec-2-enoyl-ACP:NAD+ oxidoreductase (A-specific) (rxn05437_c0), EC 1.3.1.0
   NADH + H+ + 12-methyl-trans-tetra-dec-2-enoyl-ACP -> NAD + 12-methyl-tetra-decanoyl-ACP  (cytosol)

121. 12-methyl-tetra-decanoyl-ACP:malonyl-[acyl-carrier-protein] C-acyltransferase (decarboxylating) (rxn05379_c0), EC 2.3.1.0
   Malonyl-acyl-carrierprotein- + 12-methyl-tetra-decanoyl-ACP -> CO2 + ACP + 14-methyl-3-oxo-hexa-decanoyl-ACP  (cytosol)
   Genes: Z042_RS17355 and Z042_RS18680 and Z042_RS09510 and Z042_RS17375

122. 14-methyl-3-oxo-hexa-decanoyl-ACP:NADP+ oxidoreductase (rxn05380_c0), EC 1.1.1.0
   NADPH + H+ + 14-methyl-3-oxo-hexa-decanoyl-ACP <-> NADP + 14-methyl-3-hydroxy-hexa-decanoyl-ACP  (cytosol)
   Genes: Z042_RS24005 and Z042_RS08935 and Z042_RS11655 and Z042_RS16315 and Z042_RS02365 and Z042_RS09525 and Z042_RS14670 and Z042_RS17365 and Z042_RS11330

123. 14-methyl-3-hydroxy-hexa-decanoyl-ACP hydro-lyase (rxn05381_c0), EC 4.2.1.0
   14-methyl-3-hydroxy-hexa-decanoyl-ACP -> H2O + 14-methyl-trans-hexa-dec-2-enoyl-ACP  (cytosol)

124. 14-methyl-trans-hexa-dec-2-enoyl-ACP:NADP+ oxidoreductase (A-specific) (rxn05382_c0), EC 1.3.1.0
   NADPH + H+ + 14-methyl-trans-hexa-dec-2-enoyl-ACP -> NADP + 14-methyl-hexa-decanoyl-ACP  (cytosol)

125. anteisoheptadecanoyl-lipoteichoic acid synthesis (n=24), linked, N-acetylglucosamine substituted (rxn10311_c0), EC 2.7.8.-
   24 UDP-N-acetylglucosamine + Anteisoheptadecanoyllipoteichoic acid (n=24), linked, unsubstituted <-> 24 UDP + Anteisoheptadecanoyllipoteichoic acid (n=24), linked, N-acetyl-D-glucosamine  (cytosol)
   Genes: Z042_RS03210 and Z042_RS19545

126. citrate hydroxymutase (rxn00973_c0), EC 4.2.1.3
   Citrate <-> Isocitrate  (cytosol)
   Genes: Z042_RS15425 and Z042_RS08665

127. DNA replication (rxn13783_c0)
   -> DNA replication  (cytosol)
   Genes: Z042_RS17335 and Z042_RS09950 and Z042_RS04765 and Z042_RS00775 and Z042_RS08360 and Z042_RS15415 and Z042_RS06455 and Z042_RS21590 and Z042_RS12595 and Z042_RS03900 and Z042_RS07595 and Z042_RS21080 and Z042_RS07780 and Z042_RS11520 and Z042_RS03060 and Z042_RS07760 and Z042_RS03910 and Z042_RS03915

128. rxn12008 (rxn12008_c0), EC 2.5.1.-
   Isopentenyldiphosphate + all-trans-Heptaprenyl diphosphate -> PPi + H+ + Farnesylfarnesylgeraniol  (cytosol)
   Genes: Z042_RS00995

129. aminopeptidase (rxn12637_c0), EC 3.4.13.18
   H2O + gly-asp-L <-> Glycine + L-Aspartate  (cytosol)
   Genes: Z042_RS09870 or Z042_RS24300 or Z042_RS18750 or Z042_RS22200 or Z042_RS19775 or Z042_RS10790 or Z042_RS19775

130. Gly-Phe aminopeptidase (rxn12846_c0), EC 3.4.11.2
   H2O + Gly-Phe <-> Glycine + L-Phenylalanine  (cytosol)
   Genes: Z042_RS09870 or Z042_RS24300 or Z042_RS18750 or Z042_RS22200 or Z042_RS19775 or Z042_RS10790 or Z042_RS19775

131. aminopeptidase (rxn12641_c0), EC 3.4.13.18
   H2O + L-alanylglycine <-> Glycine + L-Alanine  (cytosol)
   Genes: Z042_RS09870 or Z042_RS24300 or Z042_RS18750 or Z042_RS22200 or Z042_RS19775 or Z042_RS10790 or Z042_RS19775

132. Gly-Try aminopeptidase (rxn12847_c0), EC 3.4.11.2
   H2O + Gly-Tyr <-> Glycine + L-Tyrosine  (cytosol)
   Genes: Z042_RS09870 or Z042_RS24300 or Z042_RS18750 or Z042_RS22200 or Z042_RS19775 or Z042_RS10790 or Z042_RS19775

133. aminopeptidase (rxn12646_c0), EC 3.4.13.18
   H2O + Gly-Gln <-> Glycine + L-Glutamine  (cytosol)
   Genes: Z042_RS09870 or Z042_RS24300 or Z042_RS18750 or Z042_RS22200 or Z042_RS19775 or Z042_RS10790 or Z042_RS19775

134. Gly-Cys aminopeptidase (rxn12844_c0), EC 3.4.11.2
   H2O + Gly-Cys <-> Glycine + L-Cysteine  (cytosol)
   Genes: Z042_RS09870 or Z042_RS24300 or Z042_RS18750 or Z042_RS22200 or Z042_RS19775 or Z042_RS10790 or Z042_RS19775

135. methionyl aminopeptidase (rxn12634_c0)
   H2O + gly-glu-L <-> L-Glutamate + Glycine  (cytosol)
   Genes: Z042_RS09870 or Z042_RS24300 or Z042_RS18750 or Z042_RS22200 or Z042_RS19775 or Z042_RS10790 or Z042_RS19775

136. 10-Formyltetrahydrofolate:L-glutamate ligase (ADP-forming) (rxn01210_c0), EC 6.3.2.12, 6.3.2.17
   ATP + L-Glutamate + 10-Formyltetrahydrofolate -> ADP + Phosphate + H+ + 10-Formyl-THF-L-glutamate  (cytosol)
   Genes: Z042_RS12245

137. methionyl aminopeptidase (rxn12640_c0)
   H2O + ala-L-glu-L <-> L-Glutamate + L-Alanine  (cytosol)
   Genes: Z042_RS09870 or Z042_RS24300 or Z042_RS18750 or Z042_RS22200 or Z042_RS19775 or Z042_RS10790 or Z042_RS19775

138. 4-Hydroxy-L-glutamate:2-oxoglutarate aminotransferase (rxn02339_c0), EC 2.6.1.23
   2-Oxoglutarate + 4-Hydroxy-L-glutamate <-> L-Glutamate + 4-Hydroxy-2-oxoglutarate  (cytosol)
   Genes: Z042_RS12120 and Z042_RS20335 and Z042_RS18770 and Z042_RS13270

139. gamma-glutamyltranspeptidase family protein (rxn02792_c0), EC 2.3.2.2
   L-Glutamate + H+ + L-3-Cyanoalanine -> H2O + CO2 + gamma-Glutamyl-3-aminopropiononitrile  (cytosol)
   Genes: Z042_RS02430

140. methionyl aminopeptidase (rxn12644_c0)
   H2O + ala-L-Thr-L <-> L-Alanine + L-Threonine  (cytosol)
   Genes: Z042_RS09870 or Z042_RS24300 or Z042_RS18750 or Z042_RS22200 or Z042_RS19775 or Z042_RS10790 or Z042_RS19775

141. aminopeptidase (rxn12639_c0), EC 3.4.13.18
   H2O + Ala-Gln <-> L-Alanine + L-Glutamine  (cytosol)
   Genes: Z042_RS09870 or Z042_RS24300 or Z042_RS18750 or Z042_RS22200 or Z042_RS19775 or Z042_RS10790 or Z042_RS19775

142. aminopeptidase (rxn12633_c0), EC 3.4.13.18
   H2O + ala-L-asp-L <-> L-Alanine + L-Aspartate  (cytosol)
   Genes: Z042_RS09870 or Z042_RS24300 or Z042_RS18750 or Z042_RS22200 or Z042_RS19775 or Z042_RS10790 or Z042_RS19775

143. aminopeptidase (rxn12642_c0), EC 3.4.13.18
   H2O + Ala-His <-> L-Alanine + L-Histidine  (cytosol)
   Genes: Z042_RS09870 or Z042_RS24300 or Z042_RS18750 or Z042_RS22200 or Z042_RS19775 or Z042_RS10790 or Z042_RS19775

144. methionyl aminopeptidase (rxn12636_c0)
   H2O + H+ + met-L-ala-L <-> L-Alanine + L-Methionine  (cytosol)
   Genes: Z042_RS09870 or Z042_RS24300 or Z042_RS18750 or Z042_RS22200 or Z042_RS19775 or Z042_RS10790 or Z042_RS19775

145. aminopeptidase (rxn12635_c0), EC 3.4.13.18
   H2O + Gly-Met <-> Glycine + L-Methionine  (cytosol)
   Genes: Z042_RS09870 or Z042_RS24300 or Z042_RS18750 or Z042_RS22200 or Z042_RS19775 or Z042_RS10790 or Z042_RS19775

146. Gly-Leu aminopeptidase (rxn12845_c0), EC 3.4.11.2
   H2O + Gly-Leu <-> Glycine + L-Leucine  (cytosol)
   Genes: Z042_RS09870 or Z042_RS24300 or Z042_RS18750 or Z042_RS22200 or Z042_RS19775 or Z042_RS10790 or Z042_RS19775

147. methionyl aminopeptidase (rxn12645_c0)
   H2O + gly-asn-L <-> Glycine + L-Asparagine  (cytosol)
   Genes: Z042_RS09870 or Z042_RS24300 or Z042_RS18750 or Z042_RS22200 or Z042_RS19775 or Z042_RS10790 or Z042_RS19775

148. Methyltransferase (rxn11944_c0), EC 2.1.1.-
   S-Adenosyl-homocysteine + H+ + 5-Methyltetrahydropteroyltri-L-glutamate <-> S-Adenosyl-L-methionine + Tetrahydropteroyltri-L-glutamate  (cytosol)
   Genes: Z042_RS02765

149. 4-methyl-pentanoyl-ACP:malonyl-[acyl-carrier-protein] C-acyltransferase (decarboxylating) (rxn05413_c0), EC 2.3.1.0
   Malonyl-acyl-carrierprotein- + 4-methyl-pentanoyl-ACP -> CO2 + ACP + 6-methyl-3-oxo-heptanoyl-ACP  (cytosol)
   Genes: Z042_RS17355 and Z042_RS18680 and Z042_RS09510 and Z042_RS17375

150. 6-methyl-3-oxo-heptanoyl-ACP:NADP+ oxidoreductase (rxn05414_c0), EC 1.1.1.0
   NADPH + H+ + 6-methyl-3-oxo-heptanoyl-ACP <-> NADP + 6-methyl-3-hydroxy-heptanoyl-ACP  (cytosol)
   Genes: Z042_RS24005 and Z042_RS11655 and Z042_RS08935 and Z042_RS16315 and Z042_RS02365 and Z042_RS09525 and Z042_RS14670 and Z042_RS17365 and Z042_RS11330

151. NAD kinase (dTTP) (rxn10060_c0), EC 2.7.1.23
   NAD + TTP <-> NADP + H+ + dTDP  (cytosol)
   Genes: Z042_RS10485

152. palmitoyl-lipoteichoic acid synthesis (n=24), linked, N-acetylglucosamine substituted (rxn10307_c0), EC 2.7.8.-
   24 UDP-N-acetylglucosamine + Palmitoyllipoteichoic acid (n=24), linked, unsubstituted <-> 24 UDP + Palmitoyllipoteichoic acid (n=24), linked, N-acetyl-D-glucosamine  (cytosol)
   Genes: Z042_RS03210 and Z042_RS19545

153. methionyl aminopeptidase (rxn12638_c0)
   H2O + gly-pro-L -> Glycine + L-Proline  (cytosol)
   Genes: Z042_RS09870 or Z042_RS24300 or Z042_RS18750 or Z042_RS22200 or Z042_RS19775 or Z042_RS10790 or Z042_RS19775

154. (S)-2-methylbutanoyl-CoA:oxygen 2,3-oxidoreductase (rxn02268_c0), EC 1.3.99.2
   O2 + 2 2-Methylbutyryl-CoA <-> 2 H2O + 2 Tiglyl-CoA  (cytosol)
   Genes: Z042_RS22265

155. FACOAL150(anteiso) (rxn05248_c0), EC 6.2.1.3
   ATP + CoA + fa4 -> PPi + AMP + fa4coa  (cytosol)
   Genes: Z042_RS23110 and Z042_RS15025

156. 6-methyl-heptanoyl-ACP:malonyl-[acyl-carrier-protein] C-acyltransferase (decarboxylating) (rxn05417_c0), EC 2.3.1.0
   Malonyl-acyl-carrierprotein- + 6-methyl-heptanoyl-ACP -> CO2 + ACP + 8-methyl-3-oxo-nonanoyl-ACP  (cytosol)
   Genes: Z042_RS17355 and Z042_RS18680 and Z042_RS09510 and Z042_RS17375

157. 8-methyl-3-oxo-nonanoyl-ACP:NADP+ oxidoreductase (rxn05418_c0), EC 1.1.1.0
   NADPH + H+ + 8-methyl-3-oxo-nonanoyl-ACP <-> NADP + 8-methyl-3-hydroxy-nonanoyl-ACP  (cytosol)
   Genes: Z042_RS24005 and Z042_RS08935 and Z042_RS11655 and Z042_RS16315 and Z042_RS02365 and Z042_RS09525 and Z042_RS14670 and Z042_RS17365 and Z042_RS11330

158. pyruvate ferredoxin oxidoreductase (rxn05938_c0), EC 1.2.7.1
   CO2 + Acetyl-CoA + H+ + Reducedferredoxin <-> CoA + Pyruvate + Oxidizedferredoxin  (cytosol)
   Genes: Z042_RS15655

159. 2-Acetolactate pyruvate-lyase (carboxylating) (rxn02185_c0), EC 2.2.1.6
   TPP + ALCTT <-> Pyruvate + 2-Hydroxyethyl-ThPP  (cytosol)
   Genes: Z042_RS05020 and Z042_RS23175 and Z042_RS05025 and Z042_RS23105 and Z042_RS23100 and Z042_RS23170

160. (S)-2-Aceto-2-hydroxybutanoate pyruvate-lyase (carboxylating) (rxn03194_c0), EC 2.2.1.6
   2-Oxobutyrate + 2-Hydroxyethyl-ThPP <-> TPP + 2-Aceto-2-hydroxybutanoate  (cytosol)
   Genes: Z042_RS23175 and Z042_RS05025 and Z042_RS23105 and Z042_RS23100 and Z042_RS23170 and Z042_RS05020

161. anteisopentadecanoyl-lipoteichoic acid synthesis (n=24), linked, N-acetylglucosamine substituted (rxn10314_c0), EC 2.7.8.-
   24 UDP-N-acetylglucosamine + Anteisopentadecanoyllipoteichoic acid (n=24), linked, unsubstituted <-> 24 UDP + Anteisopentadecanoyllipoteichoic acid (n=24), linked, N-acetyl-D-glucosamine  (cytosol)
   Genes: Z042_RS03210 and Z042_RS19545

162. NCAIR synthetase and NCAIR mutase (rxn05229_c0)
   ATP + H2CO3 + AIR -> ADP + Phosphate + H+ + 5'-Phosphoribosyl-4-carboxy-5-aminoimidazole  (cytosol)
   Genes: Z042_RS21450 and Z042_RS21445

163. FMN-dependent monooxygenase (hexanesulfonate) (rxn10067_c0)
   O2 + FMNH2 + hexanesulfonate -> H2O + FMN + H+ + Sulfite + hexanal  (cytosol)
   Genes: Z042_RS18735

164. 4-amino-5-hydroxymethyl-2-methylpyrimidine synthetase (rxn09997_c0)
   H2O + AIR <-> 0.5 O2 + Phosphate + H+ + Glycolaldehyde + Toxopyrimidine  (cytosol)
   Genes: Z042_RS02475

165. Acetyl-CoA:carbon-dioxide ligase (ADP-forming) (rxn06673_c0), EC 6.4.1.2
   Acetyl-CoA + Carboxybiotin-carboxyl-carrier protein -> Malonyl-CoA + Holo-[carboxylase]  (cytosol)
   Genes: Z042_RS09955 and Z042_RS12240

166. guanylate kinase (GMP:dATP) (rxn09562_c0)
   H+ + dATP + GMP <-> GDP + dADP  (cytosol)
   Genes: Z042_RS00365 and Z042_RS04395

167. RNA transcription (rxn13784_c0)
   -> RNA transcription  (cytosol)
   Genes: Z042_RS22470 and Z042_RS12070 and Z042_RS07590 and Z042_RS02510 and Z042_RS02515 and Z042_RS03920 and Z042_RS10555 and Z042_RS00905 and Z042_RS07625 and Z042_RS06110

168. aldehyde dehydrogenase (aminoacetaldehyde, NAD) (rxn05735_c0)
   H2O + NAD + Aminoacetaldehyde -> NADH + Glycine + 2 H+  (cytosol)
   Genes: Z042_RS07190 and Z042_RS08945 and Z042_RS03705

169. aminopeptidase (rxn12643_c0), EC 3.4.13.18
   H2O + Ala-Leu -> L-Alanine + L-Leucine  (cytosol)
   Genes: Z042_RS09870 or Z042_RS24300 or Z042_RS18750 or Z042_RS22200 or Z042_RS19775 or Z042_RS10790 or Z042_RS19775

170. FACOAL170(anteiso) (rxn05251_c0), EC 6.2.1.3
   ATP + CoA + fa12 -> PPi + AMP + fa12coa  (cytosol)
   Genes: Z042_RS23110 and Z042_RS15025

171. 2-octaprenyl-6-methoxyphenol hydroxylase (rxn12224_c0)
   O2 + 2-Octaprenyl-6-methoxyphenol -> H2O + 2-Octaprenyl-6-methoxy-1,4-benzoquinone  (cytosol)
   Genes: Z042_RS09210

172. Protein biosynthesis (rxn13782_c0)
   -> Protein biosynthesis  (cytosol)
   Genes: Z042_RS06055 and Z042_RS06025 and Z042_RS06000 and Z042_RS16820 and Z042_RS06035 and Z042_RS21640 and Z042_RS05810 and Z042_RS23470 and Z042_RS09315 and Z042_RS16835 and Z042_RS06010 and Z042_RS16815 and Z042_RS03815 and Z042_RS24830 and Z042_RS06005 and Z042_RS05995 and Z042_RS05990 and Z042_RS06095 and Z042_RS06020 and Z042_RS04475 and Z042_RS06050 and Z042_RS06040 and Z042_RS16810 and Z042_RS05960 and Z042_RS17385 and Z042_RS09965 and Z042_RS21070 and Z042_RS02145 and Z042_RS00885 and Z042_RS05965 and Z042_RS06905 and Z042_RS09875 and Z042_RS01110 and Z042_RS23885 and Z042_RS21430 and Z042_RS01125 and Z042_RS10825 and Z042_RS18760 and Z042_RS13840 and Z042_RS04480 and Z042_RS18970 and Z042_RS23460 and Z042_RS06080 and Z042_RS06910 and Z042_RS06070 and Z042_RS06115 and Z042_RS01115 and Z042_RS06145 and Z042_RS06065 and Z042_RS11695 and Z042_RS03810 and Z042_RS06030 and Z042_RS05985 and Z042_RS06100 and Z042_RS02520 and Z042_RS06015 and Z042_RS24310 and Z042_RS08405 and Z042_RS22465 and Z042_RS07600 and Z042_RS00985 and Z042_RS16450 and Z042_RS04770 and Z042_RS06075 and Z042_RS14820 and Z042_RS24755 and Z042_RS02530 and Z042_RS22480 and Z042_RS21635 and Z042_RS16825 and Z042_RS22545 and Z042_RS06105 and Z042_RS06085 and Z042_RS19595 and Z042_RS06045 and Z042_RS06060 and Z042_RS02525 and Z042_RS00990

173. dTDP-4-amino-4,6-dideoxy-D-glucose acetyltransferase (rxn09289_c0)
   Acetyl-CoA + dTDP-4-amino-4,6-dideoxy-D-glucose -> CoA + H+ + dTDP-4-acetamido-4,6-dideoxy-D-galactose  (cytosol)
   Genes: Z042_RS03180

174. 12-methyl-tridecanoyl-ACP:malonyl-[acyl-carrier-protein] C-acyltransferase (decarboxylating) (rxn05429_c0), EC 2.3.1.0
   Malonyl-acyl-carrierprotein- + 12-methyl-tridecanoyl-ACP -> CO2 + ACP + 14-methyl-3-oxo-pentadecanoyl-ACP  (cytosol)
   Genes: Z042_RS17355 and Z042_RS18680 and Z042_RS09510 and Z042_RS17375

175. 14-methyl-3-oxo-pentadecanoyl-ACP:NADP+ oxidoreductase (rxn05430_c0), EC 1.1.1.0
   NADPH + H+ + 14-methyl-3-oxo-pentadecanoyl-ACP <-> NADP + 14-methyl-3-hydroxy-pentadecanoyl-ACP  (cytosol)
   Genes: Z042_RS24005 and Z042_RS11655 and Z042_RS08935 and Z042_RS16315 and Z042_RS02365 and Z042_RS09525 and Z042_RS14670 and Z042_RS17365 and Z042_RS11330

176. Adenosine 3',5'-bisphosphate 3'-phosphohydrolase (rxn00137_c0), EC 3.1.3.7
   H2O + Adenosine 3-5-bisphosphate -> Phosphate + AMP  (cytosol)
   Genes: Z042_RS01080

177. FMNH2-dependent monooxygenase (butanesulfonate) (rxn08470_c0), EC 1.14.14.5
   O2 + FMNH2 + butanesulfonate -> H2O + FMN + H+ + Sulfite + Butanal  (cytosol)
   Genes: Z042_RS18735

178. ATP:D-fructose 6-phosphotransferase (rxn00547_c0), EC 2.7.1.1, 2.7.1.4
   ATP + D-Fructose <-> ADP + H+ + D-fructose-6-phosphate  (cytosol)
   Genes: Z042_RS13745 and Z042_RS06515

179. D-mannose-6-phosphate aldose-ketose-isomerase (rxn00559_c0), EC 5.3.1.8
   D-mannose-6-phosphate <-> D-fructose-6-phosphate  (cytosol)
   Genes: Z042_RS16270 or Z042_RS07675

180. D-glucose-6-phosphate aldose-ketose-isomerase (rxn00558_c0), EC 5.3.1.9
   D-glucose-6-phosphate <-> D-fructose-6-phosphate  (cytosol)
   Genes: Z042_RS06305 and Z042_RS07700

181. 2-Acetolactate methylmutase (rxn02187_c0), EC 5.4.99.3
   ALCTT <-> 2-Oxo-3-hydroxyisovalerate  (cytosol)
   Genes: Z042_RS05055

182. 3-Oxooctodecanoyl-ACP:malonyl-[acyl-carrier-protein] C-acyltransferase (decarboxylating) (rxn05460_c0), EC 2.3.1.0
   hexadecanoyl-acp + Malonyl-acyl-carrierprotein- -> CO2 + ACP + 3-Oxooctodecanoyl-ACP  (cytosol)
   Genes: Z042_RS17355 and Z042_RS18680 and Z042_RS09510 and Z042_RS17375

183. 3-Hydroxyoctodecanoyl-ACP:NADP+ oxidoreductase (rxn05461_c0), EC 1.1.1.0
   NADPH + H+ + 3-Oxooctodecanoyl-ACP <-> NADP + 3-Hydroxyoctodecanoyl-ACP  (cytosol)
   Genes: Z042_RS24005 and Z042_RS08935 and Z042_RS11655 and Z042_RS16315 and Z042_RS02365 and Z042_RS09525 and Z042_RS14670 and Z042_RS17365 and Z042_RS11330

184. isopentadecanoyl-lipoteichoic acid synthesis (n=24), linked, N-acetylglucosamine substituted (rxn10313_c0), EC 2.7.8.-
   24 UDP-N-acetylglucosamine + Isopentadecanoyllipoteichoic acid (n=24), linked, unsubstituted <-> 24 UDP + Isopentadecanoyllipoteichoic acid (n=24), linked, N-acetyl-D-glucosamine  (cytosol)
   Genes: Z042_RS03210 and Z042_RS19545

185. rxn04132 (rxn04132_c0)
   H2O + 5-Hydroxyisourate -> CO2 + H+ + (R)-Allantoin  (cytosol)

186. ATP:5-dehydro-2-deoxy-D-gluconate 6-phosphotransferase (rxn03932_c0)
   ATP + DKH <-> ADP + H+ + DKHP  (cytosol)
   Genes: Z042_RS05425 and Z042_RS05415

187. isoheptadecanoyl-lipoteichoic acid synthesis (n=24), linked, N-acetylglucosamine substituted (rxn10310_c0), EC 2.7.8.-
   24 UDP-N-acetylglucosamine + Isoheptadecanoyllipoteichoic acid (n=24), linked, unsubstituted <-> 24 UDP + Isoheptadecanoyllipoteichoic acid (n=24), linked, N-acetyl-D-glucosamine  (cytosol)
   Genes: Z042_RS03210 and Z042_RS19545

188. FACOAL140(ISO) (rxn05247_c0), EC 6.2.1.3
   ATP + CoA + fa1 -> PPi + AMP + fa1coa  (cytosol)
   Genes: Z042_RS23110 and Z042_RS15025

189. beta-glucosidase (methyl-alpha-D-glucoside) (rxn09978_c0), EC 3.2.1.21
   H2O + alpha-Methyl-D-glucoside <-> D-Glucose + Methanol  (cytosol)
   Genes: Z042_RS18870 and Z042_RS16370 and Z042_RS09455

190. beta-glucosidase (rxn09979_c0), EC 3.2.1.21
   H2O + beta-Methylglucoside <-> D-Glucose + Methanol  (cytosol)
   Genes: Z042_RS18870 and Z042_RS16370 and Z042_RS09455

191. malonate carboxy-lyase (biotin-independent/biotin-dependent) (rxn12206_c0), EC 4.1.1.88, 4.1.1.89
   H+ + Malonate -> CO2 + Acetate  (cytosol)
   Genes: Z042_RS16035 and Z042_RS16040 and Z042_RS16045

192. Glycerone phosphate phosphohydrolase (alkaline optimum) (rxn00743_c0), EC 3.1.3.1, 3.1.3.2
   H2O + Glycerone-phosphate -> Phosphate + Glycerone  (cytosol)
   Genes: Z042_RS07895 and Z042_RS24010 and Z042_RS07890 and Z042_RS03675

193. glycerol-3-phosphate: acyl-coa acyltransferase (16:0) (rxn10202_c0), EC 2.3.1.15
   H+ + Glycerol-3-phosphate + Palmitoyl-CoA -> CoA + 1-hexadecanoyl-sn-glycerol 3-phosphate  (cytosol)
   Genes: Z042_RS06380 or (Z042_RS07610 and Z042_RS17380)

194. palmitoyl-1-acylglycerol-3-phosphate O-acyltransferase (rxn10211_c0), EC 2.3.1.51
   Palmitoyl-CoA + 1-hexadecanoyl-sn-glycerol 3-phosphate -> CoA + 1,2-dihexadecanoyl-sn-glycerol 3-phosphate  (cytosol)
   Genes: Z042_RS07785 and Z042_RS03950

195. FACOAL170(ISO) (rxn05252_c0), EC 6.2.1.3
   ATP + CoA + fa11 -> PPi + AMP + fa11coa  (cytosol)
   Genes: Z042_RS23110 and Z042_RS15025

196. stearoyl-lipoteichoic acid synthesis (n=24), linked, N-acetylglucosamine substituted (rxn10309_c0), EC 2.7.8.-
   24 UDP-N-acetylglucosamine + Stearoyllipoteichoic acid (n=24), linked, unsubstituted <-> 24 UDP + Stearoyllipoteichoic acid (n=24), linked, N-acetyl-D-glucosamine  (cytosol)
   Genes: Z042_RS03210 and Z042_RS19545

197. FACOAL150(ISO) (rxn05249_c0), EC 6.2.1.3
   ATP + CoA + fa3 -> PPi + AMP + fa3coa  (cytosol)
   Genes: Z042_RS23110 and Z042_RS15025

198. isohexadecanoyl-lipoteichoic acid synthesis (n=24), linked, N-acetylglucosamine substituted (rxn10315_c0), EC 2.7.8.-
   24 UDP-N-acetylglucosamine + Isohexadecanoyllipoteichoic acid (n=24), linked, unsubstituted <-> 24 UDP + Isohexadecanoyllipoteichoic acid (n=24), linked, N-acetyl-D-glucosamine  (cytosol)
   Genes: Z042_RS03210 and Z042_RS19545

199. 6-phospho-beta-D-glucosyl-(1->4)-D-glucose 6-phosphoglucohydrolase (rxn00608_c0), EC 3.2.1.86
   H2O + cellobiose 6-phoshate -> D-Glucose + D-glucose-6-phosphate  (cytosol)
   Genes: Z042_RS16370 and Z042_RS03355

200. 1,4-alpha-glucan-branching enzyme (rxn05740_c0)
   Phosphate + Glycogen <-> Glucose-1-phosphate + glycogen(n-1)  (cytosol)
   Genes: Z042_RS05585 or (Z042_RS05500 and Z042_RS11900)

201. rxn04133 (rxn04133_c0)
   H2O + 5-Hydroxyisourate -> CO2 + H+ + Allantoin  (cytosol)

202. Nomega,Nomega'-dimethyl-L-arginine dimethylamidohydrolase (rxn01819_c0), EC 3.5.3.18
   H2O + NG,NG-Dimethyl-L-arginine -> Citrulline + (CH3)2NH  (cytosol)
   Genes: Z042_RS19660

203. Acetamide amidohydrolase (rxn00231_c0), EC 3.5.1.4
   H2O + Acetamide -> NH3 + Acetate  (cytosol)
   Genes: Z042_RS22325

204. 8-methyl-nonanoyl-ACP:malonyl-[acyl-carrier-protein] C-acyltransferase (decarboxylating) (rxn05421_c0), EC 2.3.1.0
   Malonyl-acyl-carrierprotein- + 8-methyl-nonanoyl-ACP -> CO2 + ACP + 10-methyl-3-oxo-undecanoyl-ACP  (cytosol)
   Genes: Z042_RS17355 and Z042_RS18680 and Z042_RS09510 and Z042_RS17375

205. 10-methyl-3-oxo-undecanoyl-ACP:NADP+ oxidoreductase (rxn05422_c0), EC 1.1.1.0
   NADPH + H+ + 10-methyl-3-oxo-undecanoyl-ACP <-> NADP + 10-methyl-3-hydroxy-undecanoyl-ACP  (cytosol)
   Genes: Z042_RS24005 and Z042_RS08935 and Z042_RS11655 and Z042_RS16315 and Z042_RS02365 and Z042_RS09525 and Z042_RS14670 and Z042_RS17365 and Z042_RS11330

206. myristoyl-lipoteichoic acid synthesis (n=24), linked, N-acetylglucosamine substituted (rxn10308_c0), EC 2.7.8.-
   24 UDP-N-acetylglucosamine + Myristoyllipoteichoic acid (n=24), linked, unsubstituted <-> 24 UDP + Myristoyllipoteichoic acid (n=24), linked, N-acetyl-D-glucosamine  (cytosol)
   Genes: Z042_RS03210 and Z042_RS19545

207. protein-dithiol:NADP+ oxidoreductase (rxn06526_c0), EC 1.8.1.8
   NADP + Protein dithiol <-> NADPH + H+ + Protein disulfide  (cytosol)
   Genes: Z042_RS01680

208. Cystathionine L-homocysteine-lyase (deaminating) (rxn00950_c0), EC 4.4.1.8
   H2O + Cystathionine -> NH3 + Pyruvate + Homocysteine  (cytosol)
   Genes: (Z042_RS07875 and Z042_RS00850) or Z042_RS14830

209. 2-Methylpropanoyl-CoA:oxygen 2,3-oxidoreductase (rxn01923_c0), EC 1.3.99.2
   O2 + 2 Isobutyryl-CoA -> 2 H2O + 2 Methacrylyl-CoA  (cytosol)
   Genes: Z042_RS22265

210. isotetradecanoyl-lipoteichoic acid synthesis (n=24), linked, N-acetylglucosamine substituted (rxn10312_c0), EC 2.7.8.-
   24 UDP-N-acetylglucosamine + Isotetradecanoyllipoteichoic acid (n=24), linked, unsubstituted <-> 24 UDP + Isotetradecanoyllipoteichoic acid (n=24), linked, N-acetyl-D-glucosamine  (cytosol)
   Genes: Z042_RS03210 and Z042_RS19545

211. 10-methyl-undecanoyl-ACP:malonyl-[acyl-carrier-protein] C-acyltransferase (decarboxylating) (rxn05425_c0), EC 2.3.1.0
   Malonyl-acyl-carrierprotein- + 10-methyl-undecanoyl-ACP -> CO2 + ACP + 12-methyl-3-oxo-tridecanoyl-ACP  (cytosol)
   Genes: Z042_RS17355 and Z042_RS18680 and Z042_RS09510 and Z042_RS17375

212. 12-methyl-3-oxo-tridecanoyl-ACP:NADP+ oxidoreductase (rxn05426_c0), EC 1.1.1.0
   NADPH + H+ + 12-methyl-3-oxo-tridecanoyl-ACP <-> NADP + 12-methyl-3-hydroxy-tridecanoyl-ACP  (cytosol)
   Genes: Z042_RS24005 and Z042_RS08935 and Z042_RS11655 and Z042_RS16315 and Z042_RS02365 and Z042_RS09525 and Z042_RS14670 and Z042_RS17365 and Z042_RS11330

213. peptide-methionine:thioredoxin-disulfide S-oxidoreductase (rxn07438_c0), EC 1.8.4.12
   H2O + trdox + Peptide-L-methionine <-> trdrd + Peptide-L-methionine (R)-S-oxide  (cytosol)
   Genes: Z042_RS15130

214. hydrogen peroxide reductase (thioredoxin) (rxn09296_c0), EC 1.11.1.-
   H2O2 + trdrd -> 2 H2O + trdox  (cytosol)
   Genes: Z042_RS03220